Photosystem II in Linum usitatissimum

Organism: Linum usitatissimum. PlantSEED functional roles with their genes and reactions; genes were assigned by protein similarity to curated Arabidopsis enzymes.

Photosystem II CP22 protein PsbS
  genes: Lus10025676, Lus10029680, Lus10018163, Lus10042720
  2 H2O + 2 Plastoquinone A + 4 hn <=> O2 + 2 Plastoquinol-9
Photosystem II oxygen evolving complex protein PsbP
  genes: Lus10029823, Lus10020717
  2 H2O + 2 Plastoquinone A + 4 hn <=> O2 + 2 Plastoquinol-9
Photosystem II oxygen evolving complex protein PsbQ
  genes: Lus10007627, Lus10018385, Lus10006751, Lus10020071
  2 H2O + 2 Plastoquinone A + 4 hn <=> O2 + 2 Plastoquinol-9
Photosystem II protein Psb27
  genes: Lus10037438
  2 H2O + 2 Plastoquinone A + 4 hn <=> O2 + 2 Plastoquinol-9
Photosystem II protein PsbTn
  genes: Lus10027359, Lus10014908, Lus10009950, Lus10030132
  2 H2O + 2 Plastoquinone A + 4 hn <=> O2 + 2 Plastoquinol-9
Photosystem II protein PsbX
  genes: Lus10026458, Lus10025007, Lus10033434
  2 H2O + 2 Plastoquinone A + 4 hn <=> O2 + 2 Plastoquinol-9
Photosystem II protein PsbY
  genes: Lus10006243
  2 H2O + 2 Plastoquinone A + 4 hn <=> O2 + 2 Plastoquinol-9
Photosystem II stability/assembly factor HCF136/Ycf48
  genes: Lus10010200, Lus10017401
  2 H2O + 2 Plastoquinone A + 4 hn <=> O2 + 2 Plastoquinol-9
Putative chaperon-like protein Ycf39 for quinone binding in Photosystem II
  genes: Lus10022632, Lus10003328
  2 H2O + 2 Plastoquinone A + 4 hn <=> O2 + 2 Plastoquinol-9

Class: Energy

MetaCyc pathways covered: photosynthesis light reactions